Pathway: Folate biosynthesis - Metabacillus sediminis
KEGG pathway msee00790
Organism: Metabacillus sediminis (Prokaryotes > Bacteria > Bacilli > Metabacillus)
Genes are placed on KEGG's reference pathway by orthology. The organism may not use every step.
Only part of this genome's gene assignments is listed here.
Class: Metabolism > Metabolism of cofactors and vitamins

## PreQ1 biosynthesis, GTP => 7-Aminomethyl-7-deazaguanine (module M00988, complete in this genome)
1) GTP => Formamidopyrimidine nucleoside triphosphate. GTP + H2O <=> Formamidopyrimidine nucleoside triphosphate (R00428, EC 3.5.4.16). Catalysed by GTP cyclohydrolase IA: folE (WCV65_12210).
2) Formamidopyrimidine nucleoside triphosphate => 2,5-Diaminopyrimidine nucleoside triphosphate. Formamidopyrimidine nucleoside triphosphate + H2O <=> 2,5-Diaminopyrimidine nucleoside triphosphate + Formate (R05046, EC 3.5.4.16). Catalysed by GTP cyclohydrolase IA: folE.
3) 2,5-Diaminopyrimidine nucleoside triphosphate <=> 2,5-Diamino-6-(5'-triphosphoryl-3',4'-trihydroxy-2'-oxopentyl)-amino-4-oxopyrimidine (R05048, EC 3.5.4.16). Catalysed by GTP cyclohydrolase IA: folE.
4) 2,5-Diamino-6-(5'-triphosphoryl-3',4'-trihydroxy-2'-oxopentyl)-amino-4-oxopyrimidine => 7,8-Dihydroneopterin 3'-triphosphate. 7,8-Dihydroneopterin 3'-triphosphate + H2O <=> 2,5-Diamino-6-(5'-triphosphoryl-3',4'-trihydroxy-2'-oxopentyl)-amino-4-oxopyrimidine (R04639, EC 3.5.4.16). Catalysed by GTP cyclohydrolase IA: folE.
5) 7,8-Dihydroneopterin 3'-triphosphate => 6-Carboxy-5,6,7,8-tetrahydropterin. 7,8-Dihydroneopterin 3'-triphosphate + H2O <=> 6-Carboxy-5,6,7,8-tetrahydropterin + Acetaldehyde + Triphosphate (R09959, EC 4.1.2.50). Catalysed by 6-pyruvoyltetrahydropterin/6-carboxytetrahydropterin synthase: queD (WCV65_07800).
6) 6-Carboxy-5,6,7,8-tetrahydropterin => 7-Carboxy-7-carbaguanine. 6-Carboxy-5,6,7,8-tetrahydropterin <=> 7-Carboxy-7-carbaguanine + Ammonia (R10002, EC 4.3.99.3). Catalysed by 7-carboxy-7-deazaguanine synthase: queE (WCV65_07805).
7) 7-Carboxy-7-carbaguanine => 7-Cyano-7-carbaguanine. 2 ATP + Ammonia + 7-Carboxy-7-carbaguanine <=> 2 AMP + 2 Diphosphate + 7-Cyano-7-carbaguanine (R09978, EC 6.3.4.20). Catalysed by 7-cyano-7-deazaguanine synthase: queC (WCV65_07795).
8) 7-Cyano-7-carbaguanine => 7-Aminomethyl-7-carbaguanine. 7-Aminomethyl-7-carbaguanine + 2 NADP+ <=> 7-Cyano-7-carbaguanine + 2 NADPH + 2 H+ (R07605, EC 1.7.1.13). Catalysed by 7-cyano-7-deazaguanine reductase: queF (WCV65_07810).

## Further reactions
* 7,8-Dihydroneopterin => 6-(Hydroxymethyl)-7,8-dihydropterin. 7,8-Dihydroneopterin <=> Glycolaldehyde + 6-(Hydroxymethyl)-7,8-dihydropterin (R03504, EC 4.1.2.25). Catalysed by 7,8-dihydroneopterin aldolase/epimerase/oxygenase: folB (WCV65_00490).
* 6-(Hydroxymethyl)-7,8-dihydropterin => 6-Hydroxymethyl-7,8-dihydropterin diphosphate. ATP + 6-(Hydroxymethyl)-7,8-dihydropterin <=> AMP + 6-Hydroxymethyl-7,8-dihydropterin diphosphate (R03503, EC 2.7.6.3). Catalysed by 2-amino-4-hydroxy-6-hydroxymethyldihydropteridine diphosphokinase: folK (WCV65_00495).
* 6-(Hydroxymethyl)-7,8-dihydropterin => Dihydropteroate. 6-(Hydroxymethyl)-7,8-dihydropterin + 4-Aminobenzoate <=> Dihydropteroate + H2O (R03066, EC 2.5.1.15). Catalysed by dihydropteroate synthase: folP (WCV65_00485).
* 6-Hydroxymethyl-7,8-dihydropterin diphosphate => Dihydropteroate. 6-Hydroxymethyl-7,8-dihydropterin diphosphate + 4-Aminobenzoate <=> Diphosphate + Dihydropteroate (R03067, EC 2.5.1.15). Catalysed by dihydropteroate synthase: folP.
* 7,8-Dihydroneopterin 3'-triphosphate => 6-Pyruvoyltetrahydropterin. 7,8-Dihydroneopterin 3'-triphosphate <=> 6-Pyruvoyltetrahydropterin + Triphosphate (R04286, EC 4.2.3.12). Catalysed by 6-pyruvoyltetrahydropterin/6-carboxytetrahydropterin synthase: queD.
* GTP => (8S)-3',8-Cyclo-7,8-dihydroguanosine 5'-triphosphate. GTP + S-Adenosyl-L-methionine + Reduced acceptor <=> (8S)-3',8-Cyclo-7,8-dihydroguanosine 5'-triphosphate + 5'-Deoxyadenosine + L-Methionine + Acceptor (R09394, EC 4.1.99.22). Catalysed by GTP 3',8-cyclase: moaA (WCV65_10920).
* (8S)-3',8-Cyclo-7,8-dihydroguanosine 5'-triphosphate => Precursor Z. (8S)-3',8-Cyclo-7,8-dihydroguanosine 5'-triphosphate + H2O <=> Precursor Z + Diphosphate (R11372, EC 4.6.1.17). Catalysed by cyclic pyranopterin monophosphate synthase: moaC (WCV65_10990).
* 7,8-Dihydroneopterin => 7,8-Dihydroxanthopterin. 7,8-Dihydroneopterin + Oxygen <=> 7,8-Dihydroxanthopterin + Formate + Glycolaldehyde (R11037, EC 1.13.11.81). Catalysed by 7,8-dihydroneopterin aldolase/epimerase/oxygenase: folB.
* 7,8-Dihydroneopterin <=> 7,8-Dihydromonapterin (R11073, EC 5.1.99.8). Catalysed by 7,8-dihydroneopterin aldolase/epimerase/oxygenase: folB.
* 4-Amino-4-deoxychorismate => 4-Aminobenzoate. 4-Amino-4-deoxychorismate <=> 4-Aminobenzoate + Pyruvate (R05553, EC 4.1.3.38). Catalysed by 4-amino-4-deoxychorismate lyase: pabC (WCV65_00480).
* Chorismate => 4-Amino-4-deoxychorismate. Chorismate + 2 L-Glutamine + H2O <=> 4-Amino-4-deoxychorismate + 2 L-Glutamate + Ammonia (R12939, EC 2.6.1.123). Catalysed by 4-amino-4-deoxychorismate synthase (2-amino-4-deoxychorismate-forming) component II: pabA (WCV65_00475).

## Modules complete in this genome
* PreQ1 biosynthesis, GTP => 7-Aminomethyl-7-deazaguanine (M00988)
